Organism: Bermanella marisrubri. Proteins placed by automatic annotation (unreviewed entries).

Member: glycerol-3-phosphate dehydrogenase [NAD(P)(+)] (EC 1.1.1.94); glycerol-3-phosphate dehydrogenase (NAD(+)) (EC 1.1.1.8). Genes: gpsA (RED65_05419, Q1N0N3)
  sn-glycerol 3-phosphate + NAD(+) = dihydroxyacetone phosphate + NADH + H(+) [RHEA:11092]
  sn-glycerol 3-phosphate + NADP(+) = dihydroxyacetone phosphate + NADPH + H(+) [RHEA:11096]

Pathway: glycerophospholipid metabolism (membrane lipid metabolism) in Bermanella marisrubri.
